Glycolysis / Gluconeogenesis - Hyaena hyaena (striped hyena)
KEGG pathway hhv00010
Organism: Hyaena hyaena (striped hyena) (Eukaryotes > Animals > Mammals > Carnivora)
The steps and any description are KEGG's general ones. This genome's genes are matched to them by orthology.
Class: Metabolism > Carbohydrate metabolism

Glycolysis is the process of converting glucose into pyruvate and generating small amounts of ATP (energy) and NADH (reducing power). It is a central pathway that produces important precursor metabolites: six-carbon compounds of glucose-6P and fructose-6P and three-carbon compounds of glycerone-P, glyceraldehyde-3P, glycerate-3P, phosphoenolpyruvate, and pyruvate. Acetyl-CoA, another important precursor metabolite, is produced by oxidative decarboxylation of pyruvate. When the enzyme genes of this pathway are examined in completely sequenced genomes, the reaction steps of three-carbon compounds from glycerone-P to pyruvate form a conserved core module, which is found in almost all organisms and which sometimes contains operon structures in bacterial genomes. Gluconeogenesis is a synthesis pathway of glucose from noncarbohydrate precursors. It is essentially a reversal of glycolysis with minor variations of alternative paths.

Glycolysis (Embden-Meyerhof pathway), glucose => pyruvate (module M00001, complete in this genome):
1. alpha-D-Glucose => alpha-D-Glucose 6-phosphate. ATP + alpha-D-Glucose <=> ADP + alpha-D-Glucose 6-phosphate (R01786, EC 2.7.1.1, 2.7.1.2). Catalysed by hexokinase: HK1 (120232483), HKDC1 (120232497), HK3 (120236784), HK2 (120237003); glucokinase: GCK (120238910). Alternatively: alpha-D-Glucose + ADP <=> alpha-D-Glucose 6-phosphate + AMP (R09085, EC 2.7.1.147). Catalysed by ADP-dependent glucokinase: ADPGK (120235493).
2. alpha-D-Glucose 6-phosphate <=> D-Fructose 6-phosphate (R13199, EC 5.3.1.9). Catalysed by glucose-6-phosphate isomerase: GPI (120231735).
3. D-Fructose 6-phosphate => D-Fructose 1,6-bisphosphate. ATP + D-Fructose 6-phosphate <=> ADP + D-Fructose 1,6-bisphosphate (R00756, EC 2.7.1.11). Catalysed by 6-phosphofructokinase 1: 120237190, PFKM (120239025), PFKL (120240657).
4. D-Fructose 1,6-bisphosphate <=> Glycerone phosphate + D-Glyceraldehyde 3-phosphate (R01068, EC 4.1.2.13). Catalysed by fructose-bisphosphate aldolase, class I: ALDOB (120227449), ALDOA (120242224), ALDOC (120245415).
5. Glycerone phosphate <=> D-Glyceraldehyde 3-phosphate. D-Glyceraldehyde 3-phosphate <=> Glycerone phosphate (R01015, EC 5.3.1.1). Catalysed by triosephosphate isomerase (TIM): TPI1 (120220437).
6. D-Glyceraldehyde 3-phosphate <=> 3-Phospho-D-glyceroyl phosphate. D-Glyceraldehyde 3-phosphate + Orthophosphate + NAD+ <=> 3-Phospho-D-glyceroyl phosphate + NADH + H+ (R01061, EC 1.2.1.12). Catalysed by glyceraldehyde 3-phosphate dehydrogenase (phosphorylating): GAPDH (120221149); glyceraldehyde-3-phosphate dehydrogenase (phosphorylating), spermatogenic: GAPDHS (120243486).
7. 3-Phospho-D-glyceroyl phosphate <=> 3-Phospho-D-glycerate. ATP + 3-Phospho-D-glycerate <=> ADP + 3-Phospho-D-glyceroyl phosphate (R01512, EC 2.7.2.3). Catalysed by phosphoglycerate kinase: PGK1 (120224157), PGK2 (120224641).
8. 3-Phospho-D-glycerate <=> 2-Phospho-D-glycerate. 2-Phospho-D-glycerate <=> 3-Phospho-D-glycerate (R01518, EC 5.4.2.11). Catalysed by 2,3-bisphosphoglycerate-dependent phosphoglycerate mutase: PGAM2 (120238896), PGAM1 (120230609); bisphosphoglycerate/phosphoglycerate mutase: BPGM (120238873).
9. 2-Phospho-D-glycerate <=> Phosphoenolpyruvate. 2-Phospho-D-glycerate <=> Phosphoenolpyruvate + H2O (R00658, EC 4.2.1.11). Catalysed by enolase 1/2/3: ENO1 (120233614), ENO2 (120220447), ENO3 (120246889); enolase 4: ENO4 (120235168).
10. Phosphoenolpyruvate => Pyruvate. ATP + Pyruvate <=> ADP + Phosphoenolpyruvate (R00200, EC 2.7.1.40). Catalysed by pyruvate kinase: PKM (120235515); pyruvate kinase isozymes R/L: PKLR (120244657).

Gluconeogenesis, oxaloacetate => fructose-6P (module M00003, complete in this genome):
1. Oxaloacetate => Phosphoenolpyruvate. GTP + Oxaloacetate <=> GDP + Phosphoenolpyruvate + CO2 (R00431, EC 4.1.1.32). Catalysed by phosphoenolpyruvate carboxykinase (GTP): PCK1 (120234850), PCK2 (120247034). Alternatively: ITP + Oxaloacetate <=> IDP + Phosphoenolpyruvate + CO2 (R00726, EC 4.1.1.32). Catalysed by phosphoenolpyruvate carboxykinase (GTP): PCK1, PCK2.
2. Phosphoenolpyruvate <=> 2-Phospho-D-glycerate. Reaction R00658 (ENO1, ENO2, ENO3, ENO4), as in step 9 of module M00001.
3. 2-Phospho-D-glycerate <=> 3-Phospho-D-glycerate. Reaction R01518 (PGAM2, PGAM1, BPGM), as in step 8 of module M00001.
4. 3-Phospho-D-glycerate <=> 3-Phospho-D-glyceroyl phosphate. Reaction R01512 (PGK1, PGK2), as in step 7 of module M00001.
5. 3-Phospho-D-glyceroyl phosphate <=> D-Glyceraldehyde 3-phosphate. Reaction R01061 (GAPDH, GAPDHS), as in step 6 of module M00001.
6. D-Glyceraldehyde 3-phosphate <=> Glycerone phosphate. Reaction R01015 (TPI1), as in step 5 of module M00001.
7. Glycerone phosphate + D-Glyceraldehyde 3-phosphate <=> D-Fructose 1,6-bisphosphate. Reaction R01068 (ALDOB, ALDOA, ALDOC), as in step 4 of module M00001.
8. D-Fructose 1,6-bisphosphate => D-Fructose 6-phosphate. D-Fructose 1,6-bisphosphate + H2O <=> D-Fructose 6-phosphate + Orthophosphate (R00762, EC 3.1.3.11). Catalysed by fructose-1,6-bisphosphatase I: FBP1 (120226504), FBP2 (120226505).

Pyruvate oxidation, pyruvate => acetyl-CoA (module M00307, complete in this genome):
1. Pyruvate + Thiamin diphosphate => 2-(alpha-Hydroxyethyl)thiamine diphosphate. Pyruvate + Thiamin diphosphate <=> 2-(alpha-Hydroxyethyl)thiamine diphosphate + CO2 (R00014, EC 1.2.4.1). Catalysed by pyruvate dehydrogenase E1 component subunit alpha: PDHA2 (120237853), PDHA1 (120241963); pyruvate dehydrogenase E1 component subunit beta: PDHB (120238617).
2. 2-(alpha-Hydroxyethyl)thiamine diphosphate + Enzyme N6-(lipoyl)lysine <=> [Dihydrolipoyllysine-residue acetyltransferase] S-acetyldihydrolipoyllysine + Thiamin diphosphate (R03270, EC 1.2.4.1). Catalysed by pyruvate dehydrogenase E1 component subunit alpha: PDHA2, PDHA1; pyruvate dehydrogenase E1 component subunit beta: PDHB.
3. [Dihydrolipoyllysine-residue acetyltransferase] S-acetyldihydrolipoyllysine <=> Acetyl-CoA + Enzyme N6-(dihydrolipoyl)lysine. Acetyl-CoA + Enzyme N6-(dihydrolipoyl)lysine <=> CoA + [Dihydrolipoyllysine-residue acetyltransferase] S-acetyldihydrolipoyllysine (R02569, EC 2.3.1.12). Catalysed by pyruvate dehydrogenase E2 component (dihydrolipoyllysine-residue acetyltransferase): DLAT (120229877).
Alternative to steps 1-3: Pyruvate => Acetyl-CoA. Pyruvate + CoA + NAD+ <=> Acetyl-CoA + CO2 + NADH + H+ (R00209, EC 1.2.1.104). Catalysed by pyruvate dehydrogenase E1 component subunit alpha: PDHA2, PDHA1; pyruvate dehydrogenase E1 component subunit beta: PDHB; dihydrolipoyl dehydrogenase: DLD (120241859); pyruvate dehydrogenase E2 component (dihydrolipoyllysine-residue acetyltransferase): DLAT.
4. Enzyme N6-(dihydrolipoyl)lysine <=> Enzyme N6-(lipoyl)lysine. Enzyme N6-(dihydrolipoyl)lysine + NAD+ <=> Enzyme N6-(lipoyl)lysine + NADH + H+ (R07618, EC 1.8.1.4). Catalysed by dihydrolipoyl dehydrogenase: DLD.

Further reactions:
alpha-D-Glucose <=> beta-D-Glucose (R01602, EC 5.1.3.3). Catalysed by aldose 1-epimerase: GALM (120244623).
beta-D-Glucose => beta-D-Glucose 6-phosphate. ATP + beta-D-Glucose <=> ADP + beta-D-Glucose 6-phosphate (R01600, EC 2.7.1.1, 2.7.1.2). Catalysed by hexokinase: HK1, HKDC1, HK3, HK2; glucokinase: GCK.
beta-D-Glucose <=> beta-D-Glucose 6-phosphate. beta-D-Glucose + ADP <=> beta-D-Glucose 6-phosphate + AMP (R09086, EC 2.7.1.147). Catalysed by ADP-dependent glucokinase: ADPGK.
alpha-D-Glucose 6-phosphate => alpha-D-Glucose. alpha-D-Glucose 6-phosphate + H2O <=> alpha-D-Glucose + Orthophosphate (R01788, EC 3.1.3.9). Catalysed by glucose-6-phosphatase: G6PC1 (120226088), G6PC3 (120222887), G6PC2 (120242838).
alpha-D-Glucose 6-phosphate <=> beta-D-Glucose 6-phosphate (R02739, EC 5.3.1.9). Catalysed by glucose-6-phosphate isomerase: GPI.
alpha-D-Glucose 6-phosphate <=> beta-D-Fructose 6-phosphate (R02740, EC 5.3.1.9). Catalysed by glucose-6-phosphate isomerase: GPI.
3-Phospho-D-glyceroyl phosphate <=> 2,3-Bisphospho-D-glycerate (R01662, EC 5.4.2.4). Catalysed by bisphosphoglycerate/phosphoglycerate mutase: BPGM.
2,3-Bisphospho-D-glycerate <=> 3-Phospho-D-glycerate. 2,3-Bisphospho-D-glycerate + Protein histidine <=> 3-Phospho-D-glycerate + Protein N(tau)-phospho-L-histidine (R01516, EC 5.4.2.11). Catalysed by bisphosphoglycerate/phosphoglycerate mutase: BPGM.
2,3-Bisphospho-D-glycerate => 2-Phospho-D-glycerate. 2,3-Bisphospho-D-glycerate + H2O <=> 2-Phospho-D-glycerate + Orthophosphate (R09532, EC 3.1.3.80). Catalysed by multiple inositol-polyphosphate phosphatase / 2,3-bisphosphoglycerate 3-phosphatase: MINPP1 (120235962).
Acetate => Acetyl-CoA. ATP + Acetate + CoA <=> AMP + Diphosphate + Acetyl-CoA (R00235, EC 6.2.1.1). Catalysed by acetyl-CoA synthetase: ACSS1 (120223617), ACSS2 (120242763).
Acetaldehyde <=> Acetate. Acetaldehyde + NAD+ + H2O <=> Acetate + NADH + H+ (R00710, EC 1.2.1.3). Catalysed by aldehyde dehydrogenase (NAD+): ALDH16A1 (120244000), ALDH1B1 (120233527), ALDH2 (120238876), ALDH3A2 (120228736); aldehyde dehydrogenase family 9 member A1: ALDH9A1 (120223223); aldehyde dehydrogenase family 7 member A1: ALDH7A1 (120234735).
Acetaldehyde <=> Acetate. Acetaldehyde + NADP+ + H2O <=> Acetate + NADPH + H+ (R00711, EC 1.2.1.5). Catalysed by aldehyde dehydrogenase (NAD(P)+): ALDH3B2 (120233867), ALDH3B1 (120233900), ALDH3A1 (120228778).
(S)-Lactate <=> Pyruvate. (S)-Lactate + NAD+ <=> Pyruvate + NADH + H+ (R00703, EC 1.1.1.27). Catalysed by L-lactate dehydrogenase: LDHAL6B (120233040), 120225933, LDHA (120234783), 120234812, LDHB (120235999), 120223191.
Ethanol <=> Acetaldehyde. Ethanol + NADP+ <=> Acetaldehyde + NADPH + H+ (R00746, EC 1.1.1.2). Catalysed by alcohol dehydrogenase (NADP+): AKR1A1 (120247095).
Ethanol <=> Acetaldehyde. Ethanol + NAD+ <=> Acetaldehyde + NADH + H+ (R00754, EC 1.1.1.1). Catalysed by S-(hydroxymethyl)glutathione dehydrogenase / alcohol dehydrogenase: 120231866, ADH5 (120246611); alcohol dehydrogenase 1/7: 120246622; alcohol dehydrogenase 4: ADH4 (120246619).
D-Glucose 1-phosphate <=> alpha-D-Glucose 6-phosphate (R00959, EC 5.4.2.2). Catalysed by phosphoglucomutase: PGM1 (120232637); phosphoglucomutase / phosphopentomutase: PGM2 (120228548).

Compounds on the reference map, across all species:
Pyruvate; Acetyl-CoA; D-Glucose; Acetate; Oxaloacetate; Thiamin diphosphate; Phosphoenolpyruvate; Acetaldehyde; D-Fructose 6-phosphate; D-Glucose 1-phosphate; Glycerone phosphate; D-Glyceraldehyde 3-phosphate; (S)-Lactate; 3-Phospho-D-glycerate; beta-D-Glucose; 3-Phospho-D-glyceroyl phosphate; alpha-D-Glucose; D-Fructose 1,6-bisphosphate; Ethanol; 2-Phospho-D-glycerate; alpha-D-Glucose 6-phosphate; 2,3-Bisphospho-D-glycerate; beta-D-Glucose 6-phosphate; Salicin; 2-(alpha-Hydroxyethyl)thiamine diphosphate; Arbutin; Arbutin 6-phosphate; Salicin 6-phosphate; Enzyme N6-(lipoyl)lysine; Enzyme N6-(dihydrolipoyl)lysine; [Dihydrolipoyllysine-residue acetyltransferase] S-acetyldihydrolipoyllysine

Modules complete in this genome:
Glycolysis, core module involving three-carbon compounds (M00002)
Gluconeogenesis, oxaloacetate => fructose-6P (M00003)
Glycolysis (Embden-Meyerhof pathway), glucose => pyruvate (M00001)
Pyruvate oxidation, pyruvate => acetyl-CoA (M00307)

Related pathways:
Citrate cycle (TCA cycle); Pentose phosphate pathway; Starch and sucrose metabolism; Pyruvate metabolism; Propanoate metabolism
